Pyrimidine metabolism - Georgenia yuyongxinii
KEGG pathway gyu00240
Organism: Georgenia yuyongxinii (Prokaryotes > Bacteria > Actinomycetota > Georgenia)
Projected from a reference pathway through KEGG orthologs, so not all of it need apply to this organism.
Class: Metabolism > Nucleotide metabolism

Pyrimidine ribonucleotide biosynthesis, UMP => UDP/UTP,CDP/CTP (module M00052, complete in this genome)
1) UMP <=> UDP. ATP + UMP <=> ADP + UDP (R00158, EC 2.7.4.22). Catalysed by uridylate kinase: FE374_06165.
2) UDP <=> UTP. ATP + UDP <=> ADP + UTP (R00156, EC 2.7.4.6). Catalysed by nucleoside-diphosphate kinase: FE374_06005.
3) UTP => CTP. ATP + UTP + Ammonia <=> ADP + Orthophosphate + CTP (R00571, EC 6.3.4.2). Catalysed by CTP synthase: FE374_06955. Alternatively: ATP + UTP + L-Glutamine + H2O <=> ADP + Orthophosphate + CTP + L-Glutamate (R00573, EC 6.3.4.2). Catalysed by CTP synthase: FE374_06955.
4) CTP <=> CDP. ATP + CDP <=> ADP + CTP (R00570, EC 2.7.4.6). Catalysed by nucleoside-diphosphate kinase: FE374_06005.

Deoxyribonucleotide biosynthesis, ADP/GDP/CDP/UDP => dATP/dGTP/dCTP/dUTP (module M00053, complete in this genome)
1) ADP => dADP. dADP + Thioredoxin disulfide + H2O <=> Thioredoxin + ADP (R02017, EC 1.17.4.1). Catalysed by ribonucleoside-diphosphate reductase alpha chain: nrdE (FE374_00195), FE374_18640; ribonucleoside-diphosphate reductase beta chain: nrdF (FE374_00200).
2) dADP => dATP. ATP + dADP <=> ADP + dATP (R01137, EC 2.7.4.6). Catalysed by nucleoside-diphosphate kinase: FE374_06005.
3) New starting compound: GDP => dGDP. dGDP + Thioredoxin disulfide + H2O <=> GDP + Thioredoxin (R02019, EC 1.17.4.1). Catalysed by ribonucleoside-diphosphate reductase alpha chain: nrdE, FE374_18640; ribonucleoside-diphosphate reductase beta chain: nrdF.
4) dGDP => dGTP. ATP + dGDP <=> ADP + dGTP (R01857, EC 2.7.4.6). Catalysed by nucleoside-diphosphate kinase: FE374_06005.
5) New starting compound: CDP => dCDP. dCDP + Thioredoxin disulfide + H2O <=> Thioredoxin + CDP (R02024, EC 1.17.4.1). Catalysed by ribonucleoside-diphosphate reductase alpha chain: nrdE, FE374_18640; ribonucleoside-diphosphate reductase beta chain: nrdF.
6) dCDP <=> dCTP. ATP + dCDP <=> ADP + dCTP (R02326, EC 2.7.4.6). Catalysed by nucleoside-diphosphate kinase: FE374_06005.
7) New starting compound: UDP => dUDP. dUDP + Thioredoxin disulfide + H2O <=> Thioredoxin + UDP (R02018, EC 1.17.4.1). Catalysed by ribonucleoside-diphosphate reductase alpha chain: nrdE, FE374_18640; ribonucleoside-diphosphate reductase beta chain: nrdF.
8) dUDP <=> dUTP. ATP + dUDP <=> ADP + dUTP (R02331, EC 2.7.4.6). Catalysed by nucleoside-diphosphate kinase: FE374_06005.

De novo pyrimidine biosynthesis, glutamine (+ PRPP) => UMP (module M00051, partly present)
1) L-Glutamine => Carbamoyl phosphate. 2 ATP + L-Glutamine + HCO3- + H2O <=> 2 ADP + Orthophosphate + L-Glutamate + Carbamoyl phosphate (R00575, EC 6.3.5.5). Catalysed by carbamoyl-phosphate synthase large subunit: carB (FE374_09945); carbamoyl-phosphate synthase small subunit: carA (FE374_09950).
2) Carbamoyl phosphate => N-Carbamoyl-L-aspartate. Carbamoyl phosphate + L-Aspartate <=> Orthophosphate + N-Carbamoyl-L-aspartate (R01397, EC 2.1.3.2). Catalysed by aspartate carbamoyltransferase catalytic subunit: FE374_09960.
3) N-Carbamoyl-L-aspartate <=> (S)-Dihydroorotate. (S)-Dihydroorotate + H2O <=> N-Carbamoyl-L-aspartate (R01993, EC 3.5.2.3). Catalysed by dihydroorotase: FE374_09955.
4) (S)-Dihydroorotate <=> Orotate. (S)-Dihydroorotate + Quinone <=> Orotate + Hydroquinone (R01868, EC 1.3.5.2). Catalysed by dihydroorotate dehydrogenase: FE374_08315.
5) Orotate + 5-Phospho-alpha-D-ribose 1-diphosphate <=> Orotidine 5'-phosphate. Orotidine 5'-phosphate + Diphosphate <=> Orotate + 5-Phospho-alpha-D-ribose 1-diphosphate (R01870, EC 2.4.2.10). Catalysed by orotate phosphoribosyltransferase: FE374_17255.
6) Orotidine 5'-phosphate => UMP. Orotidine 5'-phosphate <=> UMP + CO2 (R00965, EC 4.1.1.23). Catalysed by orotidine-5'-phosphate decarboxylase: pyrF (FE374_09940).

Pyrimidine degradation, uracil => beta-alanine, thymine => 3-aminoisobutanoate (module M00046, partly present)
1) Uracil <=> 5,6-Dihydrouracil. Reaction R00978 or R00977. No gene is listed for this step.
2) 5,6-Dihydrouracil <=> 3-Ureidopropionate. 5,6-Dihydrouracil + H2O <=> 3-Ureidopropionate (R02269, EC 3.5.2.2). Catalysed by dihydropyrimidinase: hydA (FE374_05915), FE374_14545.
3) 3-Ureidopropionate => beta-Alanine. 3-Ureidopropionate + H2O <=> beta-Alanine + CO2 + Ammonia (R00905, EC 3.5.1.6). Catalysed by beta-ureidopropionase: FE374_05910; beta-ureidopropionase / N-carbamoyl-L-amino-acid hydrolase: FE374_01080, FE374_07985.
4) New starting compound: Thymine <=> (R)-5,6-Dihydrothymine. Reaction R01415 or R11026. No gene is listed for this step.
5) (R)-5,6-Dihydrothymine <=> (R)-3-Ureidoisobutyrate. (R)-5,6-Dihydrothymine + H2O <=> (R)-3-Ureidoisobutyrate (R03055, EC 3.5.2.2). Catalysed by dihydropyrimidinase: hydA, FE374_14545.
6) (R)-3-Ureidoisobutyrate => (R)-3-Amino-2-methylpropanoate. (R)-3-Ureidoisobutyrate + H2O <=> (R)-3-Amino-2-methylpropanoate + CO2 + Ammonia (R04666, EC 3.5.1.6). Catalysed by beta-ureidopropionase: FE374_05910; beta-ureidopropionase / N-carbamoyl-L-amino-acid hydrolase: FE374_01080, FE374_07985.

Pyrimidine deoxyribonucleotide biosynthesis, UDP => dTTP (module M00938, partly present)
1) UDP => dUDP. Reaction R02018 (nrdE, FE374_18640, nrdF), as in step 7 of module M00053.
2) dUDP <=> dUTP. Reaction R02331 (FE374_06005), as in step 8 of module M00053.
3) dUTP => dUMP. Reaction R02100. No gene is listed for this step.
4) dUMP => dTMP. dUMP + 5,10-Methylenetetrahydrofolate <=> Dihydrofolate + dTMP (R02101, EC 2.1.1.45). Catalysed by thymidylate synthase: FE374_12990.
5) dTMP => dTDP. Reaction R02094. No gene is listed for this step.
6) dTDP <=> dTTP. ATP + dTDP <=> ADP + dTTP (R02093, EC 2.7.4.6). Catalysed by nucleoside-diphosphate kinase: FE374_06005.

Further reactions
3-Oxopropanoate => 3-Hydroxypropanoate. 3-Hydroxypropanoate + NADP+ <=> 3-Oxopropanoate + NADPH + H+ (R09289, EC 1.1.1.-). Catalysed by 3-hydroxypropanoate dehydrogenase: FE374_03775, FE374_07865.
Uracil => UMP. UMP + Diphosphate <=> Uracil + 5-Phospho-alpha-D-ribose 1-diphosphate (R00966, EC 2.4.2.9). Catalysed by uracil phosphoribosyltransferase: FE374_01735; pyrimidine operon attenuation protein / uracil phosphoribosyltransferase: pyrR (FE374_09965).
UMP => Uridine. UMP + H2O <=> Uridine + Orthophosphate (R00963, EC 3.1.3.5). Catalysed by 5'-nucleotidase: FE374_16960; 5'-nucleotidase: FE374_17245; 5'/3'-nucleotidase: FE374_16870.
Uridine => UMP. ATP + Uridine <=> ADP + UMP (R00964, EC 2.7.1.48). Catalysed by uridine kinase: FE374_00280.
Uridine => UMP. UTP + Uridine <=> UDP + UMP (R00967). Catalysed by uridine kinase: FE374_00280.
Uridine => UMP. GTP + Uridine <=> GDP + UMP (R00968, EC 2.7.1.48). Catalysed by uridine kinase: FE374_00280.
Uridine => UMP. ITP + Uridine <=> IDP + UMP (R00970). Catalysed by uridine kinase: FE374_00280.
Uridine => Uracil. Uridine + H2O <=> Uracil + D-Ribose (R01080, EC 3.2.2.3). Catalysed by inosine/uridine nucleosidase: FE374_07980.
Uridine => UMP. dGTP + Uridine <=> dGDP + UMP (R01880). Catalysed by uridine kinase: FE374_00280.
Uridine => UMP. dTTP + Uridine <=> dTDP + UMP (R02097). Catalysed by uridine kinase: FE374_00280.
Uridine => UMP. dCTP + Uridine <=> dCDP + UMP (R02327). Catalysed by uridine kinase: FE374_00280.
Uridine => UMP. dUTP + Uridine <=> dUDP + UMP (R02332). Catalysed by uridine kinase: FE374_00280.
dUMP => Deoxyuridine. dUMP + H2O <=> Deoxyuridine + Orthophosphate (R02102, EC 3.1.3.5). Catalysed by 5'-nucleotidase: FE374_16960; 5'-nucleotidase: FE374_17245; 5'/3'-nucleotidase: FE374_16870.
Deoxyuridine => dUMP. ATP + Deoxyuridine <=> ADP + dUMP (R02099, EC 2.7.1.21). Catalysed by thymidine kinase: FE374_00765, FE374_08530.
Deoxyuridine <=> Uracil. Deoxyuridine + Orthophosphate <=> Uracil + 2-Deoxy-D-ribose 1-phosphate (R02484, EC 2.4.2.4). Catalysed by thymidine phosphorylase: FE374_04910.
dTMP => Thymidine. dTMP + H2O <=> Thymidine + Orthophosphate (R01569, EC 3.1.3.5). Catalysed by 5'-nucleotidase: FE374_16960; 5'-nucleotidase: FE374_17245; 5'/3'-nucleotidase: FE374_16870.
Thymidine => dTMP. ATP + Thymidine <=> ADP + dTMP (R01567, EC 2.7.1.21). Catalysed by thymidine kinase: FE374_00765, FE374_08530.
Thymidine <=> Thymine + 2-Deoxy-D-ribose 1-phosphate. Thymidine + Orthophosphate <=> Thymine + 2-Deoxy-D-ribose 1-phosphate (R01570, EC 2.4.2.4). Catalysed by thymidine phosphorylase: FE374_04910.
dTTP => dTMP. dTTP + H2O <=> dTMP + Diphosphate (R11323, EC 3.6.1.-). Catalysed by nucleoside triphosphate pyrophosphatase: FE374_04730.
UTP => UMP. UTP + H2O <=> UMP + Diphosphate (R00662, EC 3.6.1.-). Catalysed by nucleoside triphosphate pyrophosphatase: FE374_04730.
CTP => CMP. CTP + H2O <=> CMP + Diphosphate (R00515, EC 3.6.1.-). Catalysed by nucleoside triphosphate pyrophosphatase: FE374_04730.
Cytosine => Uracil. Cytosine + H2O <=> Uracil + Ammonia (R00974, EC 3.5.4.1). Catalysed by cytosine/creatinine deaminase: FE374_01315.
Cytidine => CMP. ATP + Cytidine <=> ADP + CMP (R00513, EC 2.7.1.48). Catalysed by uridine kinase: FE374_00280.
CMP => Cytidine. CMP + H2O <=> Cytidine + Orthophosphate (R00511, EC 3.1.3.5). Catalysed by 5'-nucleotidase: FE374_16960; 5'-nucleotidase: FE374_17245; 5'/3'-nucleotidase: FE374_16870.
Cytidine => CMP. UTP + Cytidine <=> UDP + CMP (R00516). Catalysed by uridine kinase: FE374_00280.
CMP <=> CDP. ATP + CMP <=> ADP + CDP (R00512, EC 2.7.4.25). Catalysed by CMP/dCMP kinase: cmk (FE374_07805).
dCMP => Deoxycytidine. dCMP + H2O <=> Deoxycytidine + Orthophosphate (R01664, EC 3.1.3.5). Catalysed by 5'-nucleotidase: FE374_16960; 5'-nucleotidase: FE374_17245; 5'/3'-nucleotidase: FE374_16870.
dCMP <=> dCDP. ATP + dCMP <=> ADP + dCDP (R01665, EC 2.7.4.25). Catalysed by CMP/dCMP kinase: cmk.
2'-Deoxy-5-hydroxymethylcytidine-5'-diphosphate => 2'-Deoxy-5-hydroxymethylcytidine-5'-triphosphate. 2'-Deoxy-5-hydroxymethylcytidine-5'-diphosphate + ATP <=> 2'-Deoxy-5-hydroxymethylcytidine-5'-triphosphate + ADP (R00139, EC 2.7.4.6). Catalysed by nucleoside-diphosphate kinase: FE374_06005.
Deoxycytidine => Deoxyuridine. Deoxycytidine + H2O <=> Deoxyuridine + Ammonia (R02485, EC 3.5.4.5). Catalysed by cytidine deaminase: FE374_04905.
dCTP => dUTP. dCTP + H2O <=> dUTP + Ammonia (R02325, EC 3.5.4.13). Catalysed by dCTP deaminase: FE374_17700.
Cytidine => CMP. GTP + Cytidine <=> GDP + CMP (R00517, EC 2.7.1.48). Catalysed by uridine kinase: FE374_00280.
Cytidine => CMP. dATP + Cytidine <=> dADP + CMP (R01548). Catalysed by uridine kinase: FE374_00280.
Cytidine => Uridine. Cytidine + H2O <=> Uridine + Ammonia (R01878, EC 3.5.4.5). Catalysed by cytidine deaminase: FE374_04905.
Cytidine => CMP. dGTP + Cytidine <=> dGDP + CMP (R02091). Catalysed by uridine kinase: FE374_00280.
Cytidine => CMP. dCTP + Cytidine <=> dCDP + CMP (R02371). Catalysed by uridine kinase: FE374_00280.
Cytidine => CMP. dUTP + Cytidine <=> dUDP + CMP (R02372). Catalysed by uridine kinase: FE374_00280.
5-Methylcytosine => Thymine. 5-Methylcytosine + H2O <=> Thymine + Ammonia (R01411, EC 3.5.4.1). Catalysed by cytosine/creatinine deaminase: FE374_01315.
3'-UMP => Uridine. 3'-UMP + H2O <=> Uridine + Orthophosphate (R01877, EC 3.1.3.6). Catalysed by 5'/3'-nucleotidase: FE374_16870.
3'-CMP => Cytidine. 3'-CMP + H2O <=> Cytidine + Orthophosphate (R02370, EC 3.1.3.6). Catalysed by 5'/3'-nucleotidase: FE374_16870.

Modules complete in this genome
Pyrimidine ribonucleotide biosynthesis, UMP => UDP/UTP,CDP/CTP (M00052)
Deoxyribonucleotide biosynthesis, ADP/GDP/CDP/UDP => dATP/dGTP/dCTP/dUTP (M00053)
